One subsystem of EMBL GEMs Sphingobium xenophagum NBRC 107872, a genome-scale metabolic model of Sphingobium xenophagum NBRC 107872: 119 reactions and 39 genes.
The model file names no subsystems; reactions are grouped by the subsystem or pathway that their identifiers have in BiGG, VMH, KEGG or MetaCyc, so a group may be only a fragment of its pathway.

1. 2-Acyl-sn-glycero-3-phosphoethanolamine (n-C12:0) transporter via facilitated diffusion (periplasm)
   2-Acyl-sn-glycero-3-phosphoethanolamine (n-C12:0) [periplasm] -> 2-Acyl-sn-glycero-3-phosphoethanolamine (n-C12:0) [cytosol]

2. 2-Acyl-sn-glycero-3-phosphoethanolamine (n-C14:0) transporter via facilitated diffusion (periplasm)
   2-Acyl-sn-glycero-3-phosphoethanolamine (n-C14:0) [periplasm] -> 2-Acyl-sn-glycero-3-phosphoethanolamine (n-C14:0) [cytosol]

3. 2-Acyl-sn-glycero-3-phosphoethanolamine (n-C14:1) transporter via facilitated diffusion (periplasm)
   2-Acyl-sn-glycero-3-phosphoethanolamine (n-C14:1) [periplasm] -> 2-Acyl-sn-glycero-3-phosphoethanolamine (n-C14:1) [cytosol]

4. 2-Acyl-sn-glycero-3-phosphoethanolamine (n-C16:0) transporter via facilitated diffusion (periplasm)
   2-Acyl-sn-glycero-3-phosphoethanolamine (n-C16:0) [periplasm] -> 2-Acyl-sn-glycero-3-phosphoethanolamine (n-C16:0) [cytosol]

5. 2-Acyl-sn-glycero-3-phosphoethanolamine (n-C16:1) transporter via facilitated diffusion (periplasm)
   2-Acyl-sn-glycero-3-phosphoethanolamine (n-C16:1) [periplasm] -> 2-Acyl-sn-glycero-3-phosphoethanolamine (n-C16:1) [cytosol]

6. 2-Acyl-sn-glycero-3-phosphoethanolamine (n-C18:0) transporter via facilitated diffusion (periplasm)
   2-Acyl-sn-glycero-3-phosphoethanolamine (n-C18:0) [periplasm] -> 2-Acyl-sn-glycero-3-phosphoethanolamine (n-C18:0) [cytosol]

7. 2-Acyl-sn-glycero-3-phosphoethanolamine (n-C18:1) transporter via facilitated diffusion (periplasm)
   2-Acyl-sn-glycero-3-phosphoethanolamine (n-C18:1) [periplasm] -> 2-Acyl-sn-glycero-3-phosphoethanolamine (n-C18:1) [cytosol]

8. 2-Acyl-sn-glycero-3-phosphoglycerol (n-C12:0) transporter via facilitated diffusion (periplasm)
   2-Acyl-sn-glycero-3-phosphoglycerol (n-C12:0) [periplasm] -> 2-Acyl-sn-glycero-3-phosphoglycerol (n-C12:0) [cytosol]

9. 2-Acyl-sn-glycero-3-phosphoglycerol (n-C14:0) transporter via facilitated diffusion (periplasm)
   2-Acyl-sn-glycero-3-phosphoglycerol (n-C14:0) [periplasm] -> 2-Acyl-sn-glycero-3-phosphoglycerol (n-C14:0) [cytosol]

10. 2-Acyl-sn-glycero-3-phosphoglycerol (n-C14:1) transporter via facilitated diffusion (periplasm)
   2-Acyl-sn-glycero-3-phosphoglycerol (n-C14:1) [periplasm] -> 2-Acyl-sn-glycero-3-phosphoglycerol (n-C14:1) [cytosol]

11. 2-Acyl-sn-glycero-3-phosphoglycerol (n-C16:0) transporter via facilitated diffusion (periplasm)
   2-Acyl-sn-glycero-3-phosphoglycerol (n-C16:0) [periplasm] -> 2-Acyl-sn-glycero-3-phosphoglycerol (n-C16:0) [cytosol]

12. 2-Acyl-sn-glycero-3-phosphoglycerol (n-C16:1) transporter via facilitated diffusion (periplasm)
   2-Acyl-sn-glycero-3-phosphoglycerol (n-C16:1) [periplasm] -> 2-Acyl-sn-glycero-3-phosphoglycerol (n-C16:1) [cytosol]

13. 2-Acyl-sn-glycero-3-phosphoglycerol (n-C18:0) transporter via facilitated diffusion (periplasm)
   2-Acyl-sn-glycero-3-phosphoglycerol (n-C18:0) [periplasm] -> 2-Acyl-sn-glycero-3-phosphoglycerol (n-C18:0) [cytosol]

14. 2-Acyl-sn-glycero-3-phosphoglycerol (n-C18:1) transporter via facilitated diffusion (periplasm)
   2-Acyl-sn-glycero-3-phosphoglycerol (n-C18:1) [periplasm] -> 2-Acyl-sn-glycero-3-phosphoglycerol (n-C18:1) [cytosol]

15. 2DHGLCNkt tpp
   H+ [periplasm] + 2-Dehydro-D-gluconate [periplasm] -> H+ [cytosol] + 2-Dehydro-D-gluconate [cytosol]

16. 3,4DHBZ1t LPAREN pp RPAREN
   H+ [periplasm] + 3,4-Dihydroxybenzoate [periplasm] <-> H+ [cytosol] + 3,4-Dihydroxybenzoate [cytosol]
   Genes: WP_019054270.1

17. DHCINM transport via diffusion   periplasm
   3,4-Dihydroxy-trans-cinnamate [periplasm] <-> 3,4-Dihydroxy-trans-cinnamate [cytosol]

18. 3OXOADPt LPAREN pp RPAREN
   H+ [periplasm] + 3-Oxoadipate [periplasm] <-> H+ [cytosol] + 3-Oxoadipate [cytosol]
   Genes: WP_019052581.1

19. 4-hydroxybenzoaldehyde transport in via proton symport  (periplasm)
   H+ [periplasm] + 4-Hydroxybenzaldehyde [periplasm] -> H+ [cytosol] + 4-Hydroxybenzaldehyde [cytosol]

20. 4 hydroxyphenylacetate transport in via proton symport periplasm
   H+ [periplasm] + 4-Hydroxyphenylacetate [periplasm] -> H+ [cytosol] + 4-Hydroxyphenylacetate [cytosol]
   Genes: CJD35_RS01095 [WP_017184351_1] or WP_019052820.1 or WP_019054436.1 or WP_081609933.1

21. Acetate reversible transport via proton symport (periplasm)
   Acetate [periplasm] + H+ [periplasm] <-> Acetate [cytosol] + H+ [cytosol]
   Genes: WP_019052985.1

22. Adenine transport via proton symport (reversible) (periplasm)
   Adenine [periplasm] + H+ [periplasm] <-> Adenine [cytosol] + H+ [cytosol]
   Genes: WP_019054109.1

23. 2-oxoglutarate reversible transport via symport (periplasm)
   2-Oxoglutarate [periplasm] + H+ [periplasm] <-> 2-Oxoglutarate [cytosol] + H+ [cytosol]
   Genes: WP_019052144.1 or WP_019052581.1 or CJD35_RS16350 [WP_019054645_1]

24. D-alanyl-D-alanine (DalaDala) transport via ABC system (periplasm)
   ATP [cytosol] + H2O [cytosol] + D-Alanyl-D-alanine [periplasm] -> ADP [cytosol] + D-Alanyl-D-alanine [cytosol] + H+ [cytosol] + Phosphate [cytosol]

25. Arsenite transporter via sodium antiport (periplasm)
   Arsenite [cytosol] + Sodium [periplasm] -> Sodium [cytosol] + Arsenite [periplasm]

26. Arsenate reversible transport via symport (periplasm)
   H+ [periplasm] + Arsenate [periplasm] <-> Arsenate [cytosol] + H+ [cytosol]
   Genes: CJD35_RS08190 [WP_017183959_1]

27. Aspartate transport via proton symport (2 H) (periplasm)
   L-Aspartate [periplasm] + 2 H+ [periplasm] -> L-Aspartate [cytosol] + 2 H+ [cytosol]
   Genes: WP_019052985.1

28. L-aspartate transport in via proton symport (periplasm)
   L-Aspartate [periplasm] + H+ [periplasm] -> L-Aspartate [cytosol] + H+ [cytosol]
   Genes: WP_019051968.1

29. Butanol transport via proton symport (periplasm)
   H+ [periplasm] + Butanol [periplasm] <-> H+ [cytosol] + Butanol [cytosol]

30. Benzyl alcohol transport in via proton symport (periplasm)
   H+ [periplasm] + Benzyl alcohol [periplasm] -> H+ [cytosol] + Benzyl alcohol [cytosol]

31. Benzoate transport in via proton symport (periplasm)
   H+ [periplasm] + Benzoate [periplasm] -> H+ [cytosol] + Benzoate [cytosol]
   Genes: WP_019052985.1

32. Choline transport via proton symport (periplasm)
   Choline [periplasm] + H+ [periplasm] -> Choline [cytosol] + H+ [cytosol]
   Genes: CJD35_RS18010 [WP_017181258_1]

33. CO2 transporter via diffusion (periplasm)
   CO2 [periplasm] <-> CO2 [cytosol]
   Genes: none (spontaneous)

34. L-carnitine outward transport (H+ antiport)
   L-Carnitine [periplasm] + H+ [periplasm] <-> L-Carnitine [cytosol] + H+ [cytosol]
   Genes: WP_019052152.1

35. Crotonobetaine transport via ABC system (periplasm)
   ATP [cytosol] + H2O [cytosol] + Crotonobetaine [periplasm] -> ADP [cytosol] + Crotonobetaine [cytosol] + H+ [cytosol] + Phosphate [cytosol]

36. Cronobetaine outward transport (H+ antiport)
   Crotonobetaine [periplasm] + H+ [periplasm] <-> Crotonobetaine [cytosol] + H+ [cytosol]
   Genes: WP_019052152.1

37. L-cysteine export via facilitated transport
   L-Cysteine [cytosol] -> L-Cysteine [periplasm]
   Genes: WP_019052281.1

38. D-alanine transport in via proton symport (periplasm)
   D-Alanine [periplasm] + H+ [periplasm] -> D-Alanine [cytosol] + H+ [cytosol]

39. D-arabinose transport via proton antiport (periplasm)
   H+ [periplasm] + D Arabinose [cytosol] -> H+ [cytosol] + D Arabinose [periplasm]
   Genes: WP_019053677.1 or WP_043145434.1

40. Ethanol reversible transport via diffusion (periplasm)
   Ethanol [periplasm] <-> Ethanol [cytosol]
   Genes: none (spontaneous)

41. Fatty-acid--CoA ligase (isobutanoate transport via vectoral Co-A coupling)
   ATP [cytosol] + CoA [cytosol] + H+ [periplasm] + Isobutyrate [periplasm] -> AMP [cytosol] + H+ [cytosol] + Diphosphate [cytosol] + Isobutyryl-CoA [cytosol]
   Genes: WP_019053774.1

42. Fatty-acid--CoA ligase (butanoate transport via vectoral Co-A coupling)
   ATP [cytosol] + CoA [cytosol] + Butyrate (n-C4:0) [periplasm] + H+ [periplasm] -> AMP [cytosol] + Butanoyl-CoA [cytosol] + H+ [cytosol] + Diphosphate [cytosol]
   Genes: WP_019053774.1

43. Fatty-acid--CoA ligase (isovalerate transport via vectoral Co-A coupling)
   ATP [cytosol] + CoA [cytosol] + H+ [periplasm] + 3-Methylbutanoic acid [periplasm] -> AMP [cytosol] + H+ [cytosol] + Diphosphate [cytosol] + Isovaleryl-CoA [cytosol]
   Genes: WP_019053774.1

44. Formaldehyde transport via diffusion (periplasm)
   Formaldehyde [periplasm] <-> Formaldehyde [cytosol]
   Genes: none (spontaneous)

45. Iron (II) transport via ABC system (GTP) (periplasm)
   GTP [cytosol] + H2O [cytosol] + Fe2+ [periplasm] -> Fe2+ [cytosol] + GDP [cytosol] + H+ [cytosol] + Phosphate [cytosol]
   Genes: ychF [WP_017183661_1]

46. Iron (III) transport via ABC system (GTP) (periplasm)
   GTP [cytosol] + H2O [cytosol] + Fe3+ [periplasm] -> Fe3+ [cytosol] + GDP [cytosol] + H+ [cytosol] + Phosphate [cytosol]
   Genes: ychF [WP_017183661_1]

47. Enterochelin transport2 via ABC system periplasm
   ATP [cytosol] + Enterochelin [cytosol] + H2O [cytosol] -> ADP [cytosol] + H+ [cytosol] + Phosphate [cytosol] + Enterochelin [periplasm]
   Genes: WP_017181203.1 or WP_019052829.1

48. Ferulate transport via diffusion   periplasm
   Ferulate [periplasm] <-> Ferulate [cytosol]

49. Formamide transport
   Formamide [cytosol] <-> Formamide [periplasm]

50. Fumarate transport via proton symport (2 H) (periplasm)
   Fumarate [periplasm] + 2 H+ [periplasm] -> Fumarate [cytosol] + 2 H+ [cytosol]
   Genes: WP_019052985.1

51. D-galacturonate transport via proton symport, reversible (periplasm)
   D-Galacturonate [periplasm] + H+ [periplasm] <-> D-Galacturonate [cytosol] + H+ [cytosol]
   Genes: WP_026149522.1

52. D-gluconate transport via proton symport, reversible (periplasm)
   D-Gluconate [periplasm] + H+ [periplasm] <-> D-Gluconate [cytosol] + H+ [cytosol]
   Genes: WP_019054446.1

53. D-glucose transport in via proton symport (periplasm)
   D-Glucose [periplasm] + H+ [periplasm] -> D-Glucose [cytosol] + H+ [cytosol]
   Genes: WP_019052591.1

54. D-glucuronate transport via proton symport, reversible (periplasm)
   D-Glucuronate [periplasm] + H+ [periplasm] <-> D-Glucuronate [cytosol] + H+ [cytosol]
   Genes: WP_026149522.1

55. L-glutamate transport via proton symport, reversible (periplasm)
   L-Glutamate [periplasm] + H+ [periplasm] <-> L-Glutamate [cytosol] + H+ [cytosol]
   Genes: WP_019051968.1

56. Glycine betaine transport via proton symport (periplasm)
   Glycine betaine [periplasm] + H+ [periplasm] -> Glycine betaine [cytosol] + H+ [cytosol]
   Genes: WP_019052152.1

57. Glycerol-3-phosphate : phosphate antiporter (periplasm)
   Phosphate [cytosol] + Glycerol 3-phosphate [periplasm] -> Glycerol 3-phosphate [cytosol] + Phosphate [periplasm]

58. Glycerol transport via channel (periplasm)
   Glycerol [cytosol] <-> Glycerol [periplasm]
   Genes: none (spontaneous)

59. Reduced glutathione via ABC system (periplasm)
   ATP [cytosol] + H2O [cytosol] + Reduced glutathione [periplasm] -> ADP [cytosol] + Reduced glutathione [cytosol] + H+ [cytosol] + Phosphate [cytosol]
   Genes: WP_019053328.1 and WP_019053330.1 and WP_019053331.1 and WP_026149741.1

60. H2O transport via diffusion (periplasm)
   H2O [periplasm] <-> H2O [cytosol]
   Genes: none (spontaneous)

61. H2s transport (periplasm)
   Hydrogen sulfide [cytosol] -> Hydrogen sulfide [periplasm]
   Genes: none (spontaneous)

62. 3-(3-hydroxyphenyl)propionate transport via proton symport, reversible (periplasm)
   3-(3-hydroxy-phenyl)propionate [periplasm] + H+ [periplasm] <-> 3-(3-hydroxy-phenyl)propionate [cytosol] + H+ [cytosol]
   Genes: WP_019052371.1

63. L-alanyl-D-glutamate transport in via proton symport (periplasm)
   L-alanine-D-glutamate [periplasm] + H+ [periplasm] -> L-alanine-D-glutamate [cytosol] + H+ [cytosol]
   Genes: WP_019051753.1

64. L-alanyl-L-glutamate transport in via proton symport (periplasm)
   L-alanine-L-glutamate [periplasm] + H+ [periplasm] -> L-alanine-L-glutamate [cytosol] + H+ [cytosol]
   Genes: WP_019051753.1

65. D-Malate transport via proton symport (2 H) (periplasm)
   2 H+ [periplasm] + D-Malate [periplasm] -> 2 H+ [cytosol] + D-Malate [cytosol]
   Genes: WP_019052985.1

66. Malate transport via proton symport (2 H) (periplasm)
   2 H+ [periplasm] + L-Malate [periplasm] -> 2 H+ [cytosol] + L-Malate [cytosol]
   Genes: WP_019052985.1

67. Methanol reversible transport via diffusion (periplasm)
   Methanol [periplasm] <-> Methanol [cytosol]
   Genes: none (spontaneous)

68. Oxaloacetate transport via proton symport 2 H  periplasm
   2 H+ [periplasm] + Oxaloacetate [periplasm] -> 2 H+ [cytosol] + Oxaloacetate [cytosol]
   Genes: WP_019052985.1

69. Orotate transport via proton symport (2 H) (periplasm)
   2 H+ [periplasm] + Orotate [periplasm] -> 2 H+ [cytosol] + Orotate [cytosol]
   Genes: WP_019052985.1

70. Phosphatidate transport via ABC system (n-C12:0, periplasm)
   ATP [cytosol] + H2O [cytosol] + 1,2-didodecanoyl-sn-glycerol 3-phosphate [cytosol] -> ADP [cytosol] + H+ [cytosol] + Phosphate [cytosol] + 1,2-didodecanoyl-sn-glycerol 3-phosphate [periplasm]
   Genes: WP_019052299.1 or WP_019053544.1

71. Phosphatidate transport via ABC system (n-C14:0, periplasm)
   ATP [cytosol] + H2O [cytosol] + 1,2-ditetradecanoyl-sn-glycerol 3-phosphate [cytosol] -> ADP [cytosol] + H+ [cytosol] + Phosphate [cytosol] + 1,2-ditetradecanoyl-sn-glycerol 3-phosphate [periplasm]
   Genes: WP_019052299.1 or WP_019053544.1

72. Phosphatidate transport via ABC system (n-C14:1, periplasm)
   ATP [cytosol] + H2O [cytosol] + 1,2-ditetradec-7-enoyl-sn-glycerol 3-phosphate [cytosol] -> ADP [cytosol] + H+ [cytosol] + Phosphate [cytosol] + 1,2-ditetradec-7-enoyl-sn-glycerol 3-phosphate [periplasm]
   Genes: WP_019052299.1 or WP_019053544.1

73. Phosphatidate transport via ABC system (n-C16:0, periplasm)
   ATP [cytosol] + H2O [cytosol] + 1,2-dihexadecanoyl-sn-glycerol 3-phosphate [cytosol] -> ADP [cytosol] + H+ [cytosol] + Phosphate [cytosol] + 1,2-dihexadecanoyl-sn-glycerol 3-phosphate [periplasm]
   Genes: WP_019052299.1 or WP_019053544.1

74. Phosphatidate transport via ABC system (n-C16:1, periplasm)
   ATP [cytosol] + H2O [cytosol] + 1,2-dihexadec-9-enoyl-sn-glycerol 3-phosphate [cytosol] -> ADP [cytosol] + H+ [cytosol] + Phosphate [cytosol] + 1,2-dihexadec-9-enoyl-sn-glycerol 3-phosphate [periplasm]
   Genes: WP_019052299.1 or WP_019053544.1

75. Phosphatidate transport via ABC system (n-C18:0, periplasm)
   ATP [cytosol] + H2O [cytosol] + 1,2-dioctadecanoyl-sn-glycerol 3-phosphate [cytosol] -> ADP [cytosol] + H+ [cytosol] + Phosphate [cytosol] + 1,2-dioctadecanoyl-sn-glycerol 3-phosphate [periplasm]
   Genes: WP_019052299.1 or WP_019053544.1

76. Phosphatidate transport via ABC system (n-C18:1, periplasm)
   ATP [cytosol] + H2O [cytosol] + 1,2-dioctadec-11-enoyl-sn-glycerol 3-phosphate [cytosol] -> ADP [cytosol] + H+ [cytosol] + Phosphate [cytosol] + 1,2-dioctadec-11-enoyl-sn-glycerol 3-phosphate [periplasm]
   Genes: WP_019052299.1 or WP_019053544.1

77. Phosphatidylethanolamine transport via ABC system (n-C12:0, periplasm)
   ATP [cytosol] + H2O [cytosol] + Phosphatidylethanolamine (didodecanoyl, n-C12:0) [cytosol] -> ADP [cytosol] + H+ [cytosol] + Phosphate [cytosol] + Phosphatidylethanolamine (didodecanoyl, n-C12:0) [periplasm]
   Genes: WP_019052299.1 or WP_019053544.1

78. Phosphatidylethanolamine transport via ABC system (n-C14:0, periplasm)
   ATP [cytosol] + H2O [cytosol] + Phosphatidylethanolamine (ditetradecanoyl, n-C14:0) [cytosol] -> ADP [cytosol] + H+ [cytosol] + Phosphate [cytosol] + Phosphatidylethanolamine (ditetradecanoyl, n-C14:0) [periplasm]
   Genes: WP_019052299.1 or WP_019053544.1

79. Phosphatidylethanolamine transport via ABC system (n-C14:1, periplasm)
   ATP [cytosol] + H2O [cytosol] + Phosphatidylethanolamine (ditetradec-7-enoyl, n-C14:1) [cytosol] -> ADP [cytosol] + H+ [cytosol] + Phosphate [cytosol] + Phosphatidylethanolamine (ditetradec-7-enoyl, n-C14:1) [periplasm]
   Genes: WP_019052299.1 or WP_019053544.1

80. Phosphatidylethanolamine transport via ABC system (n-C16:0, periplasm)
   ATP [cytosol] + H2O [cytosol] + Phosphatidylethanolamine (dihexadecanoyl, n-C16:0) [cytosol] -> ADP [cytosol] + H+ [cytosol] + Phosphate [cytosol] + Phosphatidylethanolamine (dihexadecanoyl, n-C16:0) [periplasm]
   Genes: WP_019052299.1 or WP_019053544.1

81. Phosphatidylethanolamine transport via ABC system (n-C16:1, periplasm)
   ATP [cytosol] + H2O [cytosol] + Phosphatidylethanolamine (dihexadec-9enoyl, n-C16:1) [cytosol] -> ADP [cytosol] + H+ [cytosol] + Phosphate [cytosol] + Phosphatidylethanolamine (dihexadec-9enoyl, n-C16:1) [periplasm]
   Genes: WP_019052299.1 or WP_019053544.1

82. Phosphatidylethanolamine transport via ABC system (n-C18:0, periplasm)
   ATP [cytosol] + H2O [cytosol] + Phosphatidylethanolamine (dioctadecanoyl, n-C18:0) [cytosol] -> ADP [cytosol] + H+ [cytosol] + Phosphate [cytosol] + Phosphatidylethanolamine (dioctadecanoyl, n-C18:0) [periplasm]
   Genes: WP_019052299.1 or WP_019053544.1

83. Phosphatidylethanolamine transport via ABC system (n-C18:1, periplasm)
   ATP [cytosol] + H2O [cytosol] + Phosphatidylethanolamine (dioctadec-11-enoyl, n-C18:1) [cytosol] -> ADP [cytosol] + H+ [cytosol] + Phosphate [cytosol] + Phosphatidylethanolamine (dioctadec-11-enoyl, n-C18:1) [periplasm]
   Genes: WP_019052299.1 or WP_019053544.1

84. Phosphatidylglycerol transport via ABC system (n-C12:0, periplasm)
   ATP [cytosol] + H2O [cytosol] + Phosphatidylglycerol (didodecanoyl, n-C12:0) [cytosol] -> ADP [cytosol] + H+ [cytosol] + Phosphate [cytosol] + Phosphatidylglycerol (didodecanoyl, n-C12:0) [periplasm]
   Genes: WP_019052299.1 or WP_019053544.1

85. Phosphatidylglycerol transport via ABC system (n-C14:0, periplasm)
   ATP [cytosol] + H2O [cytosol] + Phosphatidylglycerol (ditetradecanoyl, n-C14:0) [cytosol] -> ADP [cytosol] + H+ [cytosol] + Phosphate [cytosol] + Phosphatidylglycerol (ditetradecanoyl, n-C14:0) [periplasm]
   Genes: WP_019052299.1 or WP_019053544.1

86. Phosphatidylglycerol transport via ABC system (n-C14:1, periplasm)
   ATP [cytosol] + H2O [cytosol] + Phosphatidylglycerol (ditetradec-7-enoyl, n-C14:1) [cytosol] -> ADP [cytosol] + H+ [cytosol] + Phosphate [cytosol] + Phosphatidylglycerol (ditetradec-7-enoyl, n-C14:1) [periplasm]
   Genes: WP_019052299.1 or WP_019053544.1

87. Phosphatidylglycerol transport via ABC system (n-C16:0, periplasm)
   ATP [cytosol] + H2O [cytosol] + Phosphatidylglycerol (dihexadecanoyl, n-C16:0) [cytosol] -> ADP [cytosol] + H+ [cytosol] + Phosphate [cytosol] + Phosphatidylglycerol (dihexadecanoyl, n-C16:0) [periplasm]
   Genes: WP_019052299.1 or WP_019053544.1

88. Phosphatidylglycerol transport via ABC system (n-C16:1, periplasm)
   ATP [cytosol] + H2O [cytosol] + Phosphatidylglycerol (dihexadec-9-enoyl, n-C16:1) [cytosol] -> ADP [cytosol] + H+ [cytosol] + Phosphate [cytosol] + Phosphatidylglycerol (dihexadec-9-enoyl, n-C16:1) [periplasm]
   Genes: WP_019052299.1 or WP_019053544.1

89. Phosphatidylglycerol transport via ABC system (n-C18:0, periplasm)
   ATP [cytosol] + H2O [cytosol] + Phosphatidylglycerol (dioctadecanoyl, n-C18:0) [cytosol] -> ADP [cytosol] + H+ [cytosol] + Phosphate [cytosol] + Phosphatidylglycerol (dioctadecanoyl, n-C18:0) [periplasm]
   Genes: WP_019052299.1 or WP_019053544.1

90. Phosphatidylglycerol transport via ABC system (n-C18:1, periplasm)
   ATP [cytosol] + H2O [cytosol] + Phosphatidylglycerol (dioctadec-11-enoyl, n-C18:1) [cytosol] -> ADP [cytosol] + H+ [cytosol] + Phosphate [cytosol] + Phosphatidylglycerol (dioctadec-11-enoyl, n-C18:1) [periplasm]
   Genes: WP_019052299.1 or WP_019053544.1

91. Phosphatidylglycerophosphate transport via ABC system (n-C12:0, periplasm)
   ATP [cytosol] + H2O [cytosol] + Phosphatidylglycerophosphate (didodecanoyl, n-C12:0) [cytosol] -> ADP [cytosol] + H+ [cytosol] + Phosphate [cytosol] + Phosphatidylglycerophosphate (didodecanoyl, n-C12:0) [periplasm]
   Genes: WP_019052299.1 or WP_019053544.1

92. Phosphatidylglycerophosphate transport via ABC system (n-C14:0, periplasm)
   ATP [cytosol] + H2O [cytosol] + Phosphatidylglycerophosphate (ditetradecanoyl, n-C14:0) [cytosol] -> ADP [cytosol] + H+ [cytosol] + Phosphate [cytosol] + Phosphatidylglycerophosphate (ditetradecanoyl, n-C14:0) [periplasm]
   Genes: WP_019052299.1 or WP_019053544.1

93. Phosphatidylglycerophosphate transport via ABC system (n-C14:1, periplasm)
   ATP [cytosol] + H2O [cytosol] + Phosphatidylglycerophosphate (ditetradec-7-enoyl, n-C14:1) [cytosol] -> ADP [cytosol] + H+ [cytosol] + Phosphate [cytosol] + Phosphatidylglycerophosphate (ditetradec-7-enoyl, n-C14:1) [periplasm]
   Genes: WP_019052299.1 or WP_019053544.1

94. Phosphatidylglycerophosphate transport via ABC system (n-C16:0, periplasm)
   ATP [cytosol] + H2O [cytosol] + Phosphatidylglycerophosphate (dihexadecanoyl, n-C16:0) [cytosol] -> ADP [cytosol] + H+ [cytosol] + Phosphate [cytosol] + Phosphatidylglycerophosphate (dihexadecanoyl, n-C16:0) [periplasm]
   Genes: WP_019052299.1 or WP_019053544.1

95. Phosphatidylglycerophosphate transport via ABC system (n-C16:1, periplasm)
   ATP [cytosol] + H2O [cytosol] + Phosphatidylglycerophosphate (dihexadec-9-enoyl, n-C16:1) [cytosol] -> ADP [cytosol] + H+ [cytosol] + Phosphate [cytosol] + Phosphatidylglycerophosphate (dihexadec-9-enoyl, n-C16:1) [periplasm]
   Genes: WP_019052299.1 or WP_019053544.1

96. Phosphatidylglycerophosphate transport via ABC system (n-C18:0, periplasm)
   ATP [cytosol] + H2O [cytosol] + Phosphatidylglycerophosphate (dioctadecanoyl, n-C18:0) [cytosol] -> ADP [cytosol] + H+ [cytosol] + Phosphate [cytosol] + Phosphatidylglycerophosphate (dioctadecanoyl, n-C18:0) [periplasm]
   Genes: WP_019052299.1 or WP_019053544.1

97. Phosphatidylglycerophosphate transport via ABC system (n-C18:1, periplasm)
   ATP [cytosol] + H2O [cytosol] + Phosphatidylglycerophosphate (dioctadec-11-enoyl, n-C18:1) [cytosol] -> ADP [cytosol] + H+ [cytosol] + Phosphate [cytosol] + Phosphatidylglycerophosphate (dioctadec-11-enoyl, n-C18:1) [periplasm]
   Genes: WP_019052299.1 or WP_019053544.1

98. Inorganic diphosphatase (one proton translocation) (periplasm), EC 3.6.1.1
   H2O [cytosol] + Diphosphate [cytosol] -> 2 Phosphate [cytosol] + H+ [periplasm]
   Genes: WP_019052233.1

99. Na+/Propionate symporter (periplasm)
   Sodium [periplasm] + Propionate (n-C3:0) [periplasm] -> Sodium [cytosol] + Propionate (n-C3:0) [cytosol]

100. L-Prolinylglycine (Pro-Gly) transport via ABC system (periplasm)
   ATP [cytosol] + H2O [cytosol] + L-Prolinylglycine [periplasm] -> ADP [cytosol] + H+ [cytosol] + Phosphate [cytosol] + L-Prolinylglycine [cytosol]

101. L-proline reversible transport via proton symport (periplasm)
   H+ [periplasm] + L-Proline [periplasm] <-> H+ [cytosol] + L-Proline [cytosol]
   Genes: WP_019052152.1

102. Salmochelin S4 transport via ABC system periplasm
   ATP [cytosol] + H2O [cytosol] + Salmochelin-S4 [cytosol] -> ADP [cytosol] + H+ [cytosol] + Phosphate [cytosol] + Salmochelin-S4 [periplasm]
   Genes: WP_017181203.1 or WP_019052829.1

103. Shikimate transport in via proton symport (periplasm)
   H+ [periplasm] + Shikimate [periplasm] -> H+ [cytosol] + Shikimate [cytosol]
   Genes: WP_019052581.1 or WP_019053972.1

104. Taurine transport via ABC system (periplasm), EC 3.6.3.36
   ATP [cytosol] + H2O [cytosol] + Taurine [periplasm] -> ADP [cytosol] + H+ [cytosol] + Phosphate [cytosol] + Taurine [cytosol]

105. UHBZ1t LPAREN pp RPAREN
   H+ [periplasm] + 4-Hydroxybenzoate [periplasm] <-> 4-Hydroxybenzoate [cytosol] + H+ [cytosol]
   Genes: WP_019054270.1

106. Vanillateproton symport transport
   H+ [periplasm] + Vanillate [periplasm] <-> H+ [cytosol] + Vanillate [cytosol]
   Genes: WP_019053269.1

107. Vanillinproton symport transport
   H+ [periplasm] + Vanillin [periplasm] <-> H+ [cytosol] + Vanillin [cytosol]
   Genes: WP_019053269.1

108. L-arabinose transport via proton symport (periplasm)
   L-Arabinose [periplasm] + H+ [periplasm] <-> L-Arabinose [cytosol] + H+ [cytosol]

109. L-arabinose transport via proton antiport (periplasm)
   L-Arabinose [cytosol] + H+ [periplasm] -> H+ [cytosol] + L-Arabinose [periplasm]
   Genes: WP_019053677.1

110. D-carnitine outward transport (H+ antiport)
   D-Carnitine [periplasm] + H+ [periplasm] <-> D-Carnitine [cytosol] + H+ [cytosol]
   Genes: WP_019052152.1

111. L-carnitine/D-carnitine antiporter (periplasm)
   D-Carnitine [cytosol] + L-Carnitine [periplasm] -> L-Carnitine [cytosol] + D-Carnitine [periplasm]

112. Formate transport via proton symport (uptake only, periplasm)
   Formate [periplasm] + H+ [periplasm] -> Formate [cytosol] + H+ [cytosol]
   Genes: WP_019054823.1

113. Formate transport via diffusion (cytoplasm to periplasm)
   Formate [cytosol] -> Formate [periplasm]
   Genes: WP_019054823.1

114. Indole transport via proton symport, irreversible (periplasm)
   H+ [cytosol] + Indole [cytosol] -> H+ [periplasm] + Indole [periplasm]
   Genes: WP_026149824.1 or (CJD35_RS17785 [WP_017183413_1] and WP_026149824.1) or (CJD35_RS17785 [WP_017183413_1] and WP_019051819.1 and WP_026149824.1)

115. Indole transport via proton symport, reversible (periplasm)
   H+ [periplasm] + Indole [periplasm] <-> H+ [cytosol] + Indole [cytosol]

116. Lactose transport via proton aniport (periplasm)
   Lactose [cytosol] + H+ [periplasm] -> H+ [cytosol] + Lactose [periplasm]
   Genes: WP_019053677.1

117. Lactose transport via proton symport (periplasm)
   H+ [periplasm] + Lactose [periplasm] <-> H+ [cytosol] + Lactose [cytosol]

118. Succinate transport via proton symport (2 H) (periplasm)
   2 H+ [periplasm] + Succinate [periplasm] -> 2 H+ [cytosol] + Succinate [cytosol]
   Genes: WP_019052985.1

119. Succinate transport out via proton antiport (periplasm)
   Succinate [cytosol] + H+ [periplasm] -> H+ [cytosol] + Succinate [periplasm]

Genes: WP_019054270.1, WP_019052581.1, CJD35_RS01095, WP_019052820.1, WP_019054436.1, WP_081609933.1, WP_019052985.1, WP_019054109.1, WP_019052144.1, CJD35_RS16350, WP_019053677.1, CJD35_RS08190, WP_019051968.1, CJD35_RS18010, WP_019052152.1, WP_019052281.1, WP_043145434.1, WP_019053774.1, ychF, WP_017181203.1, WP_019052829.1, WP_019054823.1, WP_026149522.1, WP_019054446.1, WP_019052591.1, WP_019053328.1, WP_019053330.1, WP_019053331.1, WP_026149741.1, WP_019052371.1, WP_026149824.1, CJD35_RS17785, WP_019051819.1, WP_019051753.1, WP_019052299.1, WP_019053544.1, WP_019052233.1, WP_019053972.1, WP_019053269.1

Subsystem: Transport, Inner Membrane